EMBL GEMs Vibrio metschnikovii CIP 69 14: Transport, Inner Membrane (part 2 of 2)
Organism: Vibrio metschnikovii CIP 69 14
171 reactions and 112 genes.
The model file names no subsystems; reactions are grouped by the subsystem or pathway that their identifiers have in BiGG, VMH, KEGG or MetaCyc, so a group may be only a fragment of its pathway.

reaction | equation | compartment | EC | gene rule | PMID
NO3t2pp: Nitrate transport in via proton symport (periplasm) | H+ [periplasm] + Nitrate [periplasm] => H+ [cytosol] + Nitrate [cytosol] | several | - | - | -
OAAt2_2pp: Oxaloacetate transport via proton symport 2 H  periplasm | 2 H+ [periplasm] + Oxaloacetate [periplasm] => 2 H+ [cytosol] + Oxaloacetate [cytosol] | several | - | WP_083797773.1 | -
PA120abcpp: Phosphatidate transport via ABC system (n-C12:0, periplasm) | ATP [cytosol] + H2O [cytosol] + 1,2-didodecanoyl-sn-glycerol 3-phosphate [cytosol] => ADP [cytosol] + H+ [cytosol] + Phosphate [cytosol] + 1,2-didodecanoyl-sn-glycerol 3-phosphate [periplasm] | several | - | msbA or DYH36_RS13040 | -
PA140abcpp: Phosphatidate transport via ABC system (n-C14:0, periplasm) | ATP [cytosol] + H2O [cytosol] + 1,2-ditetradecanoyl-sn-glycerol 3-phosphate [cytosol] => ADP [cytosol] + H+ [cytosol] + Phosphate [cytosol] + 1,2-ditetradecanoyl-sn-glycerol 3-phosphate [periplasm] | several | - | msbA or DYH36_RS13040 | -
PA141abcpp: Phosphatidate transport via ABC system (n-C14:1, periplasm) | ATP [cytosol] + H2O [cytosol] + 1,2-ditetradec-7-enoyl-sn-glycerol 3-phosphate [cytosol] => ADP [cytosol] + H+ [cytosol] + Phosphate [cytosol] + 1,2-ditetradec-7-enoyl-sn-glycerol 3-phosphate [periplasm] | several | - | msbA or DYH36_RS13040 | -
PA160abcpp: Phosphatidate transport via ABC system (n-C16:0, periplasm) | ATP [cytosol] + H2O [cytosol] + 1,2-dihexadecanoyl-sn-glycerol 3-phosphate [cytosol] => ADP [cytosol] + H+ [cytosol] + Phosphate [cytosol] + 1,2-dihexadecanoyl-sn-glycerol 3-phosphate [periplasm] | several | - | msbA or DYH36_RS13040 | -
PA161abcpp: Phosphatidate transport via ABC system (n-C16:1, periplasm) | ATP [cytosol] + H2O [cytosol] + 1,2-dihexadec-9-enoyl-sn-glycerol 3-phosphate [cytosol] => ADP [cytosol] + H+ [cytosol] + Phosphate [cytosol] + 1,2-dihexadec-9-enoyl-sn-glycerol 3-phosphate [periplasm] | several | - | msbA or DYH36_RS13040 | -
PA180abcpp: Phosphatidate transport via ABC system (n-C18:0, periplasm) | ATP [cytosol] + H2O [cytosol] + 1,2-dioctadecanoyl-sn-glycerol 3-phosphate [cytosol] => ADP [cytosol] + H+ [cytosol] + Phosphate [cytosol] + 1,2-dioctadecanoyl-sn-glycerol 3-phosphate [periplasm] | several | - | msbA or DYH36_RS13040 | -
PA181abcpp: Phosphatidate transport via ABC system (n-C18:1, periplasm) | ATP [cytosol] + H2O [cytosol] + 1,2-dioctadec-11-enoyl-sn-glycerol 3-phosphate [cytosol] => ADP [cytosol] + H+ [cytosol] + Phosphate [cytosol] + 1,2-dioctadec-11-enoyl-sn-glycerol 3-phosphate [periplasm] | several | - | msbA or DYH36_RS13040 | -
PACt3: Phenylacetic acid transport via sodium symport MSF | Sodium [periplasm] + Phenylacetic acid [periplasm] <=> Sodium [cytosol] + Phenylacetic acid [cytosol] | several | - | DYH36_RS13375 | -
PE120abcpp: Phosphatidylethanolamine transport via ABC system (n-C12:0, periplasm) | ATP [cytosol] + H2O [cytosol] + Phosphatidylethanolamine (didodecanoyl, n-C12:0) [cytosol] => ADP [cytosol] + H+ [cytosol] + Phosphate [cytosol] + Phosphatidylethanolamine (didodecanoyl, n-C12:0) [periplasm] | several | - | msbA or DYH36_RS06560 or DYH36_RS13040 | -
PE140abcpp: Phosphatidylethanolamine transport via ABC system (n-C14:0, periplasm) | ATP [cytosol] + H2O [cytosol] + Phosphatidylethanolamine (ditetradecanoyl, n-C14:0) [cytosol] => ADP [cytosol] + H+ [cytosol] + Phosphate [cytosol] + Phosphatidylethanolamine (ditetradecanoyl, n-C14:0) [periplasm] | several | - | msbA or DYH36_RS13040 | -
PE141abcpp: Phosphatidylethanolamine transport via ABC system (n-C14:1, periplasm) | ATP [cytosol] + H2O [cytosol] + Phosphatidylethanolamine (ditetradec-7-enoyl, n-C14:1) [cytosol] => ADP [cytosol] + H+ [cytosol] + Phosphate [cytosol] + Phosphatidylethanolamine (ditetradec-7-enoyl, n-C14:1) [periplasm] | several | - | msbA or DYH36_RS13040 | -
PE160abcpp: Phosphatidylethanolamine transport via ABC system (n-C16:0, periplasm) | ATP [cytosol] + H2O [cytosol] + Phosphatidylethanolamine (dihexadecanoyl, n-C16:0) [cytosol] => ADP [cytosol] + H+ [cytosol] + Phosphate [cytosol] + Phosphatidylethanolamine (dihexadecanoyl, n-C16:0) [periplasm] | several | - | msbA or DYH36_RS06560 or DYH36_RS13040 | -
PE161abcpp: Phosphatidylethanolamine transport via ABC system (n-C16:1, periplasm) | ATP [cytosol] + H2O [cytosol] + Phosphatidylethanolamine (dihexadec-9enoyl, n-C16:1) [cytosol] => ADP [cytosol] + H+ [cytosol] + Phosphate [cytosol] + Phosphatidylethanolamine (dihexadec-9enoyl, n-C16:1) [periplasm] | several | - | msbA or DYH36_RS06560 or DYH36_RS13040 | -
PE180abcpp: Phosphatidylethanolamine transport via ABC system (n-C18:0, periplasm) | ATP [cytosol] + H2O [cytosol] + Phosphatidylethanolamine (dioctadecanoyl, n-C18:0) [cytosol] => ADP [cytosol] + H+ [cytosol] + Phosphate [cytosol] + Phosphatidylethanolamine (dioctadecanoyl, n-C18:0) [periplasm] | several | - | msbA or DYH36_RS06560 or DYH36_RS13040 | -
PE181abcpp: Phosphatidylethanolamine transport via ABC system (n-C18:1, periplasm) | ATP [cytosol] + H2O [cytosol] + Phosphatidylethanolamine (dioctadec-11-enoyl, n-C18:1) [cytosol] => ADP [cytosol] + H+ [cytosol] + Phosphate [cytosol] + Phosphatidylethanolamine (dioctadec-11-enoyl, n-C18:1) [periplasm] | several | - | msbA or DYH36_RS06560 or DYH36_RS13040 | -
PG120abcpp: Phosphatidylglycerol transport via ABC system (n-C12:0, periplasm) | ATP [cytosol] + H2O [cytosol] + Phosphatidylglycerol (didodecanoyl, n-C12:0) [cytosol] => ADP [cytosol] + H+ [cytosol] + Phosphate [cytosol] + Phosphatidylglycerol (didodecanoyl, n-C12:0) [periplasm] | several | - | msbA or DYH36_RS13040 | -
PG140abcpp: Phosphatidylglycerol transport via ABC system (n-C14:0, periplasm) | ATP [cytosol] + H2O [cytosol] + Phosphatidylglycerol (ditetradecanoyl, n-C14:0) [cytosol] => ADP [cytosol] + H+ [cytosol] + Phosphate [cytosol] + Phosphatidylglycerol (ditetradecanoyl, n-C14:0) [periplasm] | several | - | msbA or DYH36_RS13040 | -
PG141abcpp: Phosphatidylglycerol transport via ABC system (n-C14:1, periplasm) | ATP [cytosol] + H2O [cytosol] + Phosphatidylglycerol (ditetradec-7-enoyl, n-C14:1) [cytosol] => ADP [cytosol] + H+ [cytosol] + Phosphate [cytosol] + Phosphatidylglycerol (ditetradec-7-enoyl, n-C14:1) [periplasm] | several | - | msbA or DYH36_RS13040 | -
PG160abcpp: Phosphatidylglycerol transport via ABC system (n-C16:0, periplasm) | ATP [cytosol] + H2O [cytosol] + Phosphatidylglycerol (dihexadecanoyl, n-C16:0) [cytosol] => ADP [cytosol] + H+ [cytosol] + Phosphate [cytosol] + Phosphatidylglycerol (dihexadecanoyl, n-C16:0) [periplasm] | several | - | msbA or DYH36_RS13040 | -
PG161abcpp: Phosphatidylglycerol transport via ABC system (n-C16:1, periplasm) | ATP [cytosol] + H2O [cytosol] + Phosphatidylglycerol (dihexadec-9-enoyl, n-C16:1) [cytosol] => ADP [cytosol] + H+ [cytosol] + Phosphate [cytosol] + Phosphatidylglycerol (dihexadec-9-enoyl, n-C16:1) [periplasm] | several | - | msbA or DYH36_RS13040 | -
PG180abcpp: Phosphatidylglycerol transport via ABC system (n-C18:0, periplasm) | ATP [cytosol] + H2O [cytosol] + Phosphatidylglycerol (dioctadecanoyl, n-C18:0) [cytosol] => ADP [cytosol] + H+ [cytosol] + Phosphate [cytosol] + Phosphatidylglycerol (dioctadecanoyl, n-C18:0) [periplasm] | several | - | msbA or DYH36_RS13040 | -
PG181abcpp: Phosphatidylglycerol transport via ABC system (n-C18:1, periplasm) | ATP [cytosol] + H2O [cytosol] + Phosphatidylglycerol (dioctadec-11-enoyl, n-C18:1) [cytosol] => ADP [cytosol] + H+ [cytosol] + Phosphate [cytosol] + Phosphatidylglycerol (dioctadec-11-enoyl, n-C18:1) [periplasm] | several | - | msbA or DYH36_RS13040 | -
PGP120abcpp: Phosphatidylglycerophosphate transport via ABC system (n-C12:0, periplasm) | ATP [cytosol] + H2O [cytosol] + Phosphatidylglycerophosphate (didodecanoyl, n-C12:0) [cytosol] => ADP [cytosol] + H+ [cytosol] + Phosphate [cytosol] + Phosphatidylglycerophosphate (didodecanoyl, n-C12:0) [periplasm] | several | - | msbA or DYH36_RS06560 or DYH36_RS13040 | -
PGP140abcpp: Phosphatidylglycerophosphate transport via ABC system (n-C14:0, periplasm) | ATP [cytosol] + H2O [cytosol] + Phosphatidylglycerophosphate (ditetradecanoyl, n-C14:0) [cytosol] => ADP [cytosol] + H+ [cytosol] + Phosphate [cytosol] + Phosphatidylglycerophosphate (ditetradecanoyl, n-C14:0) [periplasm] | several | - | msbA or DYH36_RS13040 | -
PGP141abcpp: Phosphatidylglycerophosphate transport via ABC system (n-C14:1, periplasm) | ATP [cytosol] + H2O [cytosol] + Phosphatidylglycerophosphate (ditetradec-7-enoyl, n-C14:1) [cytosol] => ADP [cytosol] + H+ [cytosol] + Phosphate [cytosol] + Phosphatidylglycerophosphate (ditetradec-7-enoyl, n-C14:1) [periplasm] | several | - | msbA or DYH36_RS13040 | -
PGP160abcpp: Phosphatidylglycerophosphate transport via ABC system (n-C16:0, periplasm) | ATP [cytosol] + H2O [cytosol] + Phosphatidylglycerophosphate (dihexadecanoyl, n-C16:0) [cytosol] => ADP [cytosol] + H+ [cytosol] + Phosphate [cytosol] + Phosphatidylglycerophosphate (dihexadecanoyl, n-C16:0) [periplasm] | several | - | msbA or DYH36_RS06560 or DYH36_RS13040 | -
PGP161abcpp: Phosphatidylglycerophosphate transport via ABC system (n-C16:1, periplasm) | ATP [cytosol] + H2O [cytosol] + Phosphatidylglycerophosphate (dihexadec-9-enoyl, n-C16:1) [cytosol] => ADP [cytosol] + H+ [cytosol] + Phosphate [cytosol] + Phosphatidylglycerophosphate (dihexadec-9-enoyl, n-C16:1) [periplasm] | several | - | msbA or DYH36_RS06560 or DYH36_RS13040 | -
PGP180abcpp: Phosphatidylglycerophosphate transport via ABC system (n-C18:0, periplasm) | ATP [cytosol] + H2O [cytosol] + Phosphatidylglycerophosphate (dioctadecanoyl, n-C18:0) [cytosol] => ADP [cytosol] + H+ [cytosol] + Phosphate [cytosol] + Phosphatidylglycerophosphate (dioctadecanoyl, n-C18:0) [periplasm] | several | - | msbA or DYH36_RS06560 or DYH36_RS13040 | -
PGP181abcpp: Phosphatidylglycerophosphate transport via ABC system (n-C18:1, periplasm) | ATP [cytosol] + H2O [cytosol] + Phosphatidylglycerophosphate (dioctadec-11-enoyl, n-C18:1) [cytosol] => ADP [cytosol] + H+ [cytosol] + Phosphate [cytosol] + Phosphatidylglycerophosphate (dioctadec-11-enoyl, n-C18:1) [periplasm] | several | - | msbA or DYH36_RS06560 or DYH36_RS13040 | -
PHEt2rpp: L-phenylalanine reversible transport via proton symport (periplasm) | H+ [periplasm] + L-Phenylalanine [periplasm] <=> H+ [cytosol] + L-Phenylalanine [cytosol] | several | - | yddG | -
PNTOt4pp: Pantothenate sodium symporter (periplasm) | Sodium [periplasm] + (R)-Pantothenate [periplasm] => Sodium [cytosol] + (R)-Pantothenate [cytosol] | several | - | panF | -
PPAt2pp: H+/Propionate symporter (periplasm) | H+ [periplasm] + Propionate (n-C3:0) [periplasm] => H+ [cytosol] + Propionate (n-C3:0) [cytosol] | several | - | DYH36_RS11885 | -
PPAt4pp: Na+/Propionate symporter (periplasm) | Sodium [periplasm] + Propionate (n-C3:0) [periplasm] => Sodium [cytosol] + Propionate (n-C3:0) [cytosol] | several | - | DYH36_RS11885 or putP | -
PPPNt2rpp: 3-phenylpropionate transport via proton symport, reversible (periplasm) | H+ [periplasm] + Phenylpropanoate [periplasm] <=> H+ [cytosol] + Phenylpropanoate [cytosol] | several | - | DYH36_RS00980 | -
PROabcpp: L-proline transport via ABC system (periplasm) | ATP [cytosol] + H2O [cytosol] + L-Proline [periplasm] => ADP [cytosol] + H+ [cytosol] + Phosphate [cytosol] + L-Proline [cytosol] | several | - | choV and choW and DYH36_RS12605 | -
PROGLYabcpp: L-Prolinylglycine (Pro-Gly) transport via ABC system (periplasm) | ATP [cytosol] + H2O [cytosol] + L-Prolinylglycine [periplasm] => ADP [cytosol] + H+ [cytosol] + Phosphate [cytosol] + L-Prolinylglycine [cytosol] | several | - | (sapC and DYH36_RS07035 and DYH36_RS15975 and sapA and DYH36_RS15970) or (sapC and DYH36_RS15980 and DYH36_RS15975 and sapA and DYH36_RS15970) | -
PROt4pp: Na+/Proline-L symporter (periplasm) | Sodium [periplasm] + L-Proline [periplasm] => Sodium [cytosol] + L-Proline [cytosol] | several | - | putP | -
PTRCabcpp: Putrescine transport via ABC system (periplasm) | ATP [cytosol] + H2O [cytosol] + Putrescine [periplasm] => ADP [cytosol] + H+ [cytosol] + Phosphate [cytosol] + Putrescine [cytosol] | several | 3.6.3.31 | WP_004394977.1 or (DYH36_RS06185 and potC and WP_040904307.1 and potA) | -
PYDAMtpp: Pyridoxamine import | Pyridoxamine [periplasm] => Pyridoxamine [cytosol] | several | - | - | -
PYRt4pp: Pyruvate transport via sodium symport | Sodium [periplasm] + Pyruvate [periplasm] => Sodium [cytosol] + Pyruvate [cytosol] | several | - | DYH36_RS11885 | -
RIBabcpp: D-ribose transport via ABC system (periplasm) | ATP [cytosol] + H2O [cytosol] + D-Ribose [periplasm] => ADP [cytosol] + H+ [cytosol] + Phosphate [cytosol] + D-Ribose [cytosol] | several | 3.6.3.17 | (DYH36_RS14660 and DYH36_RS14650 and DYH36_RS14270 and rbsD) or (rbsD and rbsC and rbsB and rbsA) | -
SALCHS4abcpp: Salmochelin S4 transport via ABC system periplasm | ATP [cytosol] + H2O [cytosol] + Salmochelin-S4 [cytosol] => ADP [cytosol] + H+ [cytosol] + Phosphate [cytosol] + Salmochelin-S4 [periplasm] | several | - | - | -
SERt2rpp: L-serine reversible transport via proton symport (periplasm) | H+ [periplasm] + L-Serine [periplasm] <=> H+ [cytosol] + L-Serine [cytosol] | several | - | DYH36_RS06960 or DYH36_RS05300 | -
TARTt2_3pp: D-tartrate transport via proton symport (3 H) (periplasm) | 3 H+ [periplasm] + D-tartrate [periplasm] => 3 H+ [cytosol] + D-tartrate [cytosol] | several | - | DYH36_RS16180 | -
TAURabcpp: Taurine transport via ABC system (periplasm) | ATP [cytosol] + H2O [cytosol] + Taurine [periplasm] => ADP [cytosol] + H+ [cytosol] + Phosphate [cytosol] + Taurine [cytosol] | several | 3.6.3.36 | - | -
THMabcpp: Thiamine transport via ABC system (periplasm) | ATP [cytosol] + H2O [cytosol] + Thiamin [periplasm] => ADP [cytosol] + H+ [cytosol] + Phosphate [cytosol] + Thiamin [cytosol] | several | - | thiB and thiP and thiQ | -
THRt2pp: L-threonine efflux transport via proton antiport (periplasm) | L-Threonine [cytosol] + H+ [periplasm] => H+ [cytosol] + L-Threonine [periplasm] | several | - | DYH36_RS00315 or WP_083797773.1 | -
TREptspp: Trehalose transport via PEP:Pyr PTS (periplasm) | Phosphoenolpyruvate [cytosol] + Trehalose [periplasm] => Pyruvate [cytosol] + Alpha,alpha'-Trehalose 6-phosphate [cytosol] | several | 2.7.1.69 | DYH36_RS00715 or (DYH36_RS03775 and crr and treB) or (DYH36_RS03775 and ptsI and crr and treB) | -
TRPt2rpp: L-tryptophan reversible transport via proton symport (periplasm) | H+ [periplasm] + L-Tryptophan [periplasm] <=> H+ [cytosol] + L-Tryptophan [cytosol] | several | - | DYH36_RS07725 or yddG | -
TYRt2rpp: L-tyrosine reversible transport via proton symport (periplasm) | H+ [periplasm] + L-Tyrosine [periplasm] <=> H+ [cytosol] + L-Tyrosine [cytosol] | several | - | DYH36_RS14140 or yddG | -
UHBZ1t_pp: UHBZ1t LPAREN pp RPAREN | H+ [periplasm] + 4-Hydroxybenzoate [periplasm] <=> 4-Hydroxybenzoate [cytosol] + H+ [cytosol] | several | - | punC | -
UREAtpp: Urea transport via facilitate diffusion (periplasm) | Urea [periplasm] <=> Urea [cytosol] | several | - | DYH36_RS13730 | -
VALt2rpp: L-valine reversible transport via proton symport (periplasm) | H+ [periplasm] + L-Valine [periplasm] <=> H+ [cytosol] + L-Valine [cytosol] | several | - | brnQ | -
XANt2pp: Xanthine transport in via proton symport (periplasm) | H+ [periplasm] + Xanthine [periplasm] => H+ [cytosol] + Xanthine [cytosol] | several | - | DYH36_RS11925 | -
ARGabcpp: L-arginine transport via ABC system (periplasm) | ATP [cytosol] + H2O [cytosol] + L-Arginine [periplasm] => ADP [cytosol] + L-Arginine [cytosol] + H+ [cytosol] + Phosphate [cytosol] | several | 3.6.3.21 | DYH36_RS07985 and DYH36_RS07980 and DYH36_RS07975 and DYH36_RS07970 | -
ARGORNt7pp: Arginine/ornithine antiporter (periplasm) | Ornithine [cytosol] + L-Arginine [periplasm] <=> L-Arginine [cytosol] + Ornithine [periplasm] | several | - | DYH36_RS01665 | -
ARGt3pp: L-arginine transport out via proton antiport (cytoplasm to periplasm) | L-Arginine [cytosol] + H+ [periplasm] => H+ [cytosol] + L-Arginine [periplasm] | several | - | DYH36_RS01925 | -
ORNabcpp: Ornithine transport via ABC system (periplasm) | ATP [cytosol] + H2O [cytosol] + Ornithine [periplasm] => ADP [cytosol] + H+ [cytosol] + Ornithine [cytosol] + Phosphate [cytosol] | several | 3.6.3.21 | DYH36_RS07985 and DYH36_RS07980 and DYH36_RS07975 and DYH36_RS07970 | -
ASO4rt2rpp: Arsenate reversible transport via symport (periplasm) | H+ [periplasm] + Arsenate [periplasm] <=> Arsenate [cytosol] + H+ [cytosol] | several | - | - | -
ASO4t4pp: Arsenate transporter via sodium antiport (periplasm) | Arsenate [cytosol] + Sodium [periplasm] => Sodium [cytosol] + Arsenate [periplasm] | several | - | arsB | -
CADVtpp: Lysine/Cadaverine antiporter (periplasm) | 1,5-Diaminopentane [cytosol] + H+ [periplasm] + L-Lysine [periplasm] => H+ [cytosol] + L-Lysine [cytosol] + 1,5-Diaminopentane [periplasm] | several | - | cadB | -
LYSt3pp: L-lysine transport out via proton antiport (cytoplasm to periplasm) | L-Lysine [cytosol] + H+ [periplasm] => H+ [cytosol] + L-Lysine [periplasm] | several | - | DYH36_RS05965 or DYH36_RS01925 | -
LYSabcpp: L-lysine transport via ABC system (periplasm) | ATP [cytosol] + H2O [cytosol] + L-Lysine [periplasm] => ADP [cytosol] + H+ [cytosol] + L-Lysine [cytosol] + Phosphate [cytosol] | several | 3.6.3.21 | DYH36_RS07985 and DYH36_RS07980 and DYH36_RS07975 and DYH36_RS07970 | -
DARBt2rpp: D-arabinose transport via proton symport (periplasm) | H+ [periplasm] + D Arabinose [periplasm] => H+ [cytosol] + D Arabinose [cytosol] | several | - | DYH36_RS10935 | -
DARBt3ipp: D-arabinose transport via proton antiport (periplasm) | H+ [periplasm] + D Arabinose [cytosol] => H+ [cytosol] + D Arabinose [periplasm] | several | - | cra | -
FORt2pp: Formate transport via proton symport (uptake only, periplasm) | Formate [periplasm] + H+ [periplasm] => Formate [cytosol] + H+ [cytosol] | several | - | focA | -
FORtppi: Formate transport via diffusion (cytoplasm to periplasm) | Formate [cytosol] => Formate [periplasm] | several | - | focA | -
OXFOt4pp: Oxalate:Formate antiporter (periplasm) | Formate [cytosol] + Oxalate [periplasm] <=> Oxalate [cytosol] + Formate [periplasm] | several | - | DYH36_RS14425 | -
GTHRDabc2pp: Glutathione export via ABC system (cytoplasm to periplasm) | ATP [cytosol] + Reduced glutathione [cytosol] + H2O [cytosol] => ADP [cytosol] + H+ [cytosol] + Phosphate [cytosol] + Reduced glutathione [periplasm] | several | - | DYH36_RS06565 or (cydD and cydC) | -
GTHRDabcpp: Reduced glutathione via ABC system (periplasm) | ATP [cytosol] + H2O [cytosol] + Reduced glutathione [periplasm] => ADP [cytosol] + Reduced glutathione [cytosol] + H+ [cytosol] + Phosphate [cytosol] | several | - | DYH36_RS15980 and DYH36_RS00235 and DYH36_RS15965 and DYH36_RS15985 | -
INDOLEt2pp: Indole transport via proton symport, irreversible (periplasm) | H+ [cytosol] + Indole [cytosol] => H+ [periplasm] + Indole [periplasm] | several | - | DYH36_RS05785 or DYH36_RS00200 | -
INDOLEt2rpp: Indole transport via proton symport, reversible (periplasm) | H+ [periplasm] + Indole [periplasm] <=> H+ [cytosol] + Indole [cytosol] | several | - | DYH36_RS07725 | -
SPMDabcpp: Spermidine transport via ABC system (periplasm) | ATP [cytosol] + H2O [cytosol] + Spermidine [periplasm] => ADP [cytosol] + H+ [cytosol] + Phosphate [cytosol] + Spermidine [cytosol] | several | 3.6.3.31 | DYH36_RS06185 and potC and WP_040904307.1 and potA | -
SPMDt3pp: Spermidine transport out via proton antiport (periplasm) | Spermidine [cytosol] + H+ [periplasm] => H+ [cytosol] + Spermidine [periplasm] | several | - | DYH36_RS17000 | -